MapMan bin: Amino acid metabolism > degradation > arginine > urease accessory protein activities
Species: Zea mays
Database: MapMan bin assignment (PLAZA 5.0)
Identifier: 4.2.1.3
Parent bin: Amino acid metabolism > degradation > arginine
Child terms with annotated genes: Amino acid metabolism > degradation > arginine > urease accessory protein activities > urease accessory protein (ureD) (1); Amino acid metabolism > degradation > arginine > urease accessory protein activities > urease accessory protein (ureF) (1); Amino acid metabolism > degradation > arginine > urease accessory protein activities > urease accessory protein (ureG) (1)

Amino acid metabolism > degradation > arginine > urease accessory protein activities > urease accessory protein (ureD) (1):
LOC103628325

Amino acid metabolism > degradation > arginine > urease accessory protein activities > urease accessory protein (ureF) (1):
- LOC100280793 (urease accessory protein F)

Amino acid metabolism > degradation > arginine > urease accessory protein activities > urease accessory protein (ureG) (1):
- LOC100217046 (uncharacterized LOC100217046)
